Glyoxylate and dicarboxylate metabolism in Enorma timonensis GD5
Subsystem of AGORA2 Enorma timonensis GD5, a genome-scale metabolic model of Enorma timonensis GD5, version 2.01. It holds 5 reactions and 5 genes.

1. Glyoxylate Oxidase
   glyoxylate + H2O + NAD+ => 2 H+ + NADH + oxalate(2-)  (cytosol)
   Genes: BN423_RS02385

2. lacaldehyde reductase (S-propane-1,2-diol forming), EC 1.1.1.77
   H+ + (S)-lactaldehyde + NADH <=> (S)-propane-1,2-diol + NAD+  (cytosol)
   Genes: BN423_RS02450

3. Phosphoglycolate Phosphatase, EC 3.1.3.18
   2-phosphonatoglycolate(3-) + H2O => glycolate + phosphate  (cytosol)
   Genes: BN423_RS00385 or BN423_RS08720

4. tartronate semialdehyde reductase irreversible
   2-Hydroxy-3-oxopropanoate + H+ + NADH => D-glycerate + NAD+  (cytosol)
   Genes: BN423_RS05160

5. tartronate semialdehyde reductase, NADP, EC 1.1.1.60
   2-Hydroxy-3-oxopropanoate + H+ + NADPH <=> D-glycerate + NADP+  (cytosol)
   Genes: BN423_RS05160

Genes: BN423_RS02385, BN423_RS02450, BN423_RS00385, BN423_RS08720, BN423_RS05160